Hexose metabolism in Endobacterium cereale

Class: Carbohydrate metabolism. Proteins placed by automatic annotation (unreviewed entries).

Member: aldose 1-epimerase (EC 5.1.3.3). Genes: GAO09_18230 (A0A6A8ADI5)
  alpha-D-glucose = beta-D-glucose [RHEA:10264]
